# FRMD5
Organism: Homo sapiens
Evidence: text mining, prediction, high-throughput screens or automatic expansion of pathway diagrams; not curated as such by hand
Identifier: Q7Z6J6
Protein name: FERM domain-containing protein 5

Text-mined or predicted regulation:
Transcription factors without a cited paper, each regulates transcription of FRMD5: CBX2, CEBPZ, ESR2, LEF1, NFATC1, SMAD3, SOX10, TCF7L2, ZC3H8 [ReMap, DoRothEA confidence D]; CEBPA, CTCF, EGR1, FOS, FOXA1, MITF, PRDM14, STAT1, TFAP2C [PAZAR, DoRothEA confidence D]; ESR1 [HOCOMOCO, PAZAR, DoRothEA confidence C]; GATA2 [JASPAR, PAZAR, DoRothEA confidence C]; GATA3 [HOCOMOCO, JASPAR, PAZAR, DoRothEA confidence C]; PAX5, PBX3 [ENCODE-proximal]; PAX6 [HOCOMOCO, ReMap, DoRothEA confidence C]; SOX2 [ARACNe-GTEx, PAZAR, DoRothEA confidence D]